Protein lipoylation via endogenous pathway in Fulvimonas soli

Class: Protein modification. Proteins placed by automatic annotation (unreviewed entries).

Sub-pathway: protein N(6)-(lipoyl)lysine from octanoyl-[acyl-carrier-protein]
Step 1 of 2: lipoyl(octanoyl) transferase (EC 2.3.1.181). Genes: lipB (C7456_108177, A0A316HXM3)
  octanoyl-[ACP] + L-lysyl-[protein] = N(6)-octanoyl-L-lysyl-[protein] + holo-[ACP] + H(+) [RHEA:17665]
Step 2 of 2: lipoyl synthase (EC 2.8.1.8). Genes: lipA (C7456_108176, A0A316HYP4)
  [[Fe-S] cluster scaffold protein carrying a second [4Fe-4S](2+) cluster] + N(6)-octanoyl-L-lysyl-[protein] + 2 oxidized [2Fe-2S]-[ferredoxin] + 2 S-adenosyl-L-methionine + 4 H(+) = [[Fe-S] cluster scaffold protein] + N(6)-[(R)-dihydrolipoyl]-L-lysyl-[protein] + 4 Fe(3+) + 2 hydrogen sulfide + 2 5'-deoxyadenosine + 2 L-methionine + 2 reduced [2Fe-2S]-[ferredoxin] [RHEA:16585]
